Organism: Methanopyrus kandleri AV19, genome GCF_000007185.1 (Euryarchaeota); 15 of 23 orthologous groups of one pathway present.

- AroD, 3-dehydroquinate dehydratase (COG0710; EC 4.2.1.10): MK_RS02310 (WP_011018799.1, 215 aa)
- AroE, Shikimate 5-dehydrogenase (COG0169; EC 1.1.1.25): MK_RS00635 (WP_011018489.1, 290 aa)
- AroK2, Archaeal shikimate kinase (COG1685; EC 2.7.1.71): MK_RS08575 (WP_011019978.1, 286 aa)
- AroA, 5-enolpyruvylshikimate-3-phosphate synthase (COG0128; EC 2.5.1.19): MK_RS03365 (WP_011018998.1, 428 aa)
- AroC, Chorismate synthase (COG0082; EC 4.2.3.5): MK_RS03380 (WP_011019001.1, 386 aa)
- PheA, Chorismate mutase (COG1605; EC 5.4.99.5): MK_RS08570 (WP_226988642.1, 90 aa)
- PheA2, Prephenate dehydratase (COG0077; EC 4.2.1.51): MK_RS00440 (WP_226988684.1, 266 aa)
- TyrA, Prephenate dehydrogenase (COG0287; EC 1.3.1.12): MK_RS04245 (WP_011019167.1, 420 aa)
- TrpE, Anthranilate/para-aminobenzoate synthases component I (COG0147): MK_RS02350 (WP_011018807.1, 468 aa)
- PabA, Anthranilate/para-aminobenzoate synthase component II (glutamine amidotransferase) (COG0512): MK_RS02345 (WP_011018806.1, 192 aa)
- TrpD, Anthranilate phosphoribosyltransferase glycosyltransferase domain (COG0547; EC 2.4.2.18): MK_RS03615 (WP_011019048.1, 339 aa)
- TrpF, Phosphoribosylanthranilate isomerase (COG0135; EC 5.3.1.24): MK_RS02715 (WP_011018878.1, 216 aa)
- TrpC, Indole-3-glycerol phosphate synthase (COG0134; EC 4.1.1.48): MK_RS09170 (WP_158295983.1, 247 aa)
- TrpA, Tryptophan synthase alpha chain (COG0159; EC 4.2.1.20): MK_RS02165 (WP_226988659.1, 272 aa)
- TrpB, Tryptophan synthase beta chain (COG0133; EC 4.2.1.20): MK_RS04175 (WP_148679606.1, 402 aa)
Not found in this genome: AroGA (COG2876), AroG1 (COG0722), AroG2 (COG3200), AroB (COG0337), AroQ (COG0757), AroK (COG0703), AroH (COG4401), TrpB2 (COG1350)

Pathway or system: Aromatic amino acid biosynthesis.
